MapMan bin: Amino acid metabolism > biosynthesis > shikimate family > shikimate pathway > 3-deoxy-D-arabino-heptulosonate 7-phosphate (DAHP) synthase
Species: Dioscorea dumetorum
Database: MapMan bin assignment (PLAZA 5.0)
Identifier: 4.1.5.1.1
Parent bin: Amino acid metabolism > biosynthesis > shikimate family > shikimate pathway

Genes assigned to this bin (6):
DDU111G0013 DDU746G0013 DDU643G0121 DDU273G0264 DDU376G0030 DDU049G0398
